Peptidoglycan biosynthesis in unclassified Bacteroides (metagenomic species pangenome msp_0118)
Subsystem of Gut microbiome atlas model msp_0118, a genome-scale metabolic model of unclassified Bacteroides (metagenomic species pangenome msp_0118). It holds 9 reactions.
The model file names no subsystems; reactions are grouped by the subsystem or pathway that their identifiers have in BiGG, VMH, KEGG or MetaCyc, so a group may be only a fragment of its pathway.

1. UDP-N-acetylmuramoyl-L-alanyl-D-glutamyl-L-lysine:alanyl-D-alanine, EC 6.3.2.10
   ATP + Ala-Ala + UDP-N-acetylmuramoyl-L-alanyl-D-glutamyl-L-lysine -> ADP + Phosphate + H+ + UDP-N-acetylmuramoyl-L-alanyl-D-glutamyl-L-lysyl-D-alanyl-D-alanine  (cytosol)

2. UDP-N-acetylmuramoyl-L-alanyl-D-glutamyl-L-lysine:alanyl-D-alanine, EC 6.3.2.10
   ATP + Ala-Ala + UDP-N-acetylmuramoyl-L-alanyl-gamma-D-glutamyl-L-lysine -> ADP + Phosphate + H+ + UDPMurAc(oyl-L-Ala-D-gamma-Glu-L-Lys-D-Ala-D-Ala)  (cytosol)

3. UDPMurAc(oyl-L-Ala-D-gamma-Glu-L-Lys-D-Ala-D-Ala):undecaprenyl-, EC 2.7.8.13
   Undecaprenylphosphate + UDPMurAc(oyl-L-Ala-D-gamma-Glu-L-Lys-D-Ala-D-Ala) <-> UMP + MurAc(oyl-L-Ala-D-gamma-Glu-L-Lys-D-Ala-D-Ala)-diphospho- undecaprenol  (cytosol)

4. UDPMurAc(oyl-L-Ala-D-gamma-Glu-L-Lys-D-Ala-D-Ala):undecaprenyl-, EC 2.7.8.13
   Undecaprenylphosphate + UDP-N-acetylmuramoyl-L-alanyl-D-glutamyl-6-carboxy-L-lysyl-D-alanyl- D-alanine <-> UMP + Undecaprenyl-diphospho-N-acetylmuramoyl-L-alanyl-D-glutamyl-meso-2-6-diaminopimeloyl-D-alanyl-D-alanine  (cytosol)

5. UDP-N-acetylglucosamine-N-acetylmuramyl-(pentapeptide)pyrophosphoryl-undecaprenol N-acetylglucosamine transferase, EC 2.4.1.227
   UDP-N-acetylglucosamine + Undecaprenyl-diphospho-N-acetylmuramoyl-L-alanyl-D-glutamyl-meso-2-6-diaminopimeloyl-D-alanyl-D-alanine <-> UDP + Undecaprenyl-diphospho-N-acetylmuramoyl--N-acetylglucosamine-L-ala-D-glu-meso-2-6-diaminopimeloyl-D-ala-D-ala  (cytosol)

6. UDP-N-acetylglucosamine-N-acetylmuramyl-(pentapeptide)pyrophosphoryl-undecaprenol N-acetylglucosamine transferase, EC 2.4.1.227
   UDP-N-acetylglucosamine + MurAc(oyl-L-Ala-D-gamma-Glu-L-Lys-D-Ala-D-Ala)-diphospho- undecaprenol <-> UDP + Undecaprenyl-diphospho-N-acetylmuramoyl-(N-acetylglucosamine)-L-alanyl-gamma-D-glutamyl-L-lysyl-D-alanyl-D-alanine  (cytosol)

7. Undecaprenyl-diphospho-N-acetylmuramoyl-(N-acetylglucosamine)-, EC 6.3.1.2
   ATP + NH3 + Undecaprenyl-diphospho-N-acetylmuramoyl-(N-acetylglucosamine)-L-alanyl-gamma-D-glutamyl-L-lysyl-D-alanyl-D-alanine -> ADP + Phosphate + H+ + Undecaprenyl-diphospho-N-acetylmuramoyl-(N-acetylglucosamine)-L-alanyl-D-isoglutaminyl-L-lysyl-D-alanyl-D-alanine  (cytosol)

8. ATP:undecaprenol phosphotransferase, EC 2.7.1.66
   ATP + Undecaprenol -> ADP + Undecaprenylphosphate  (cytosol)

9. Undecaprenyl-diphosphate phosphohydrolase, EC 3.6.1.27
   H2O + Bactoprenyl diphosphate -> Phosphate + H+ + Undecaprenylphosphate  (cytosol)